N(7)-methylguanine-tRNA biosynthesis in Cecembia rubra

Class: tRNA modification. Proteins placed by automatic annotation (unreviewed entries).

Member: tRNA (guanine(46)-N(7))-methyltransferase (EC 2.1.1.33). Genes: trmB (CLV48_101474, A0A2P8EDI1)
  guanosine(46) in tRNA + S-adenosyl-L-methionine = N(7)-methylguanosine(46) in tRNA + S-adenosyl-L-homocysteine [RHEA:42708]
